Organism: Marilutibacter spongiae. Proteins placed by automatic annotation (unreviewed entries).

Sub-pathway: acetoacetate and fumarate from L-phenylalanine
Step 1 of 6: phenylalanine 4-monooxygenase (EC 1.14.16.1). Genes: H4F98_13740 (A0A7W3TNJ3)
  (6R)-L-erythro-5,6,7,8-tetrahydrobiopterin + L-phenylalanine + O2 = (4aS,6R)-4a-hydroxy-L-erythro-5,6,7,8-tetrahydrobiopterin + L-tyrosine [RHEA:20273]
Step 4 of 6: homogentisate 1,2-dioxygenase (EC 1.13.11.5). Genes: hmgA (H4F98_00160, A0A7W3Y4H1)
  homogentisate + O2 = 4-maleylacetoacetate + H(+) [RHEA:15449]

Pathway: L-phenylalanine degradation (amino-acid degradation) in Marilutibacter spongiae.
